A KEGG organism pathway
Organism: Eubacterium siraeum V10Sc8a (Prokaryotes > Bacteria > Clostridia > unclassified Oscillospiraceae)
The steps and any description are KEGG's general ones. This genome's genes are matched to them by orthology.

Reaction sequence 1 (genes listed for only part of it)
(1) Oxaloacetate + Acetyl-CoA <=> Citrate. Citrate + CoA <=> Acetyl-CoA + H2O + Oxaloacetate (R00351, EC 2.3.3.5). Catalysed by 2-methylcitrate synthase: ES1_05740.
(2) Citrate <=> Isocitrate. Reaction R01325 then R01900 or R01324. No gene is listed for this step.
(3) Isocitrate => 2-Oxoglutarate. Isocitrate + NADP+ <=> Oxalosuccinate + NADPH + H+ (R01899, EC 1.1.1.42). Catalysed by isocitrate dehydrogenase: ES1_16300. Then: Oxalosuccinate <=> 2-Oxoglutarate + CO2 (R00268, EC 1.1.1.42). Catalysed by isocitrate dehydrogenase: ES1_16300. Alternatively: Isocitrate + NADP+ <=> 2-Oxoglutarate + CO2 + NADPH + H+ (R00267, EC 1.1.1.42). Catalysed by isocitrate dehydrogenase: ES1_16300.

Further reactions
* 2-Oxoglutarate <=> Succinyl-CoA. 2 Reduced ferredoxin + Succinyl-CoA + CO2 + 2 H+ <=> 2 Oxidized ferredoxin + 2-Oxoglutarate + CoA (R01197, EC 1.2.7.11, 1.2.7.3). Catalysed by 2-oxoglutarate/2-oxoacid ferredoxin oxidoreductase subunit alpha: ES1_11220; 2-oxoglutarate/2-oxoacid ferredoxin oxidoreductase subunit beta: ES1_11230; 2-oxoglutarate ferredoxin oxidoreductase subunit delta: ES1_11210; 2-oxoglutarate ferredoxin oxidoreductase subunit gamma: ES1_11240.
* Fumarate <=> (S)-Malate. (S)-Malate <=> Fumarate + H2O (R01082, EC 4.2.1.2). Catalysed by fumarate hydratase subunit alpha: ES1_25890.
* Pyruvate <=> Acetyl-CoA. 2 Reduced ferredoxin + Acetyl-CoA + CO2 + 2 H+ <=> 2 Oxidized ferredoxin + Pyruvate + CoA (R01196, EC 1.2.7.1, 1.2.7.11). Catalysed by 2-oxoglutarate/2-oxoacid ferredoxin oxidoreductase subunit alpha: ES1_11220; 2-oxoglutarate/2-oxoacid ferredoxin oxidoreductase subunit beta: ES1_11230; pyruvate-ferredoxin/flavodoxin oxidoreductase: ES1_23840.
* Oxaloacetate => Phosphoenolpyruvate. GTP + Oxaloacetate <=> GDP + Phosphoenolpyruvate + CO2 (R00431, EC 4.1.1.32). Catalysed by phosphoenolpyruvate carboxykinase (GTP): ES1_23860.
* Oxaloacetate => Phosphoenolpyruvate. ITP + Oxaloacetate <=> IDP + Phosphoenolpyruvate + CO2 (R00726, EC 4.1.1.32). Catalysed by phosphoenolpyruvate carboxykinase (GTP): ES1_23860.

Name of this pathway: Citrate cycle (TCA cycle) - Eubacterium siraeum V10Sc8a
KEGG pathway esr00020
Class: Metabolism > Carbohydrate metabolism

Modules complete in this genome
* Pyruvate oxidation, pyruvate => acetyl-CoA (M00307)
